# Solute transport > carrier-mediated transport > CDF superfamily > CDF family > metal cation transporter

Organism: Vaccinium macrocarpon
Source: MapMan bin assignment (PLAZA 5.0)

Genes assigned to this bin (1):
- vmacro17059

Identifier: 24.2.9.2.4
Parent bin: Solute transport > carrier-mediated transport > CDF superfamily > CDF family
